Organism: Alteraurantiacibacter aestuarii. Proteins placed by automatic annotation (unreviewed entries).

Sub-pathway: chorismate from D-erythrose 4-phosphate and phosphoenolpyruvate
Step 4 of 7: shikimate dehydrogenase (NADP(+)) (EC 1.1.1.25). Genes: aroE (GRI32_07570, A0A844ZP54)
  shikimate + NADP(+) = 3-dehydroshikimate + NADPH + H(+) [RHEA:17737]
Step 6 of 7: 3-phosphoshikimate 1-carboxyvinyltransferase (EC 2.5.1.19). Genes: aroA (GRI32_02935, A0A844ZLF4)
  3-phosphoshikimate + phosphoenolpyruvate = 5-O-(1-carboxyvinyl)-3-phosphoshikimate + phosphate [RHEA:21256]
Step 7 of 7: chorismate synthase (EC 4.2.3.5). Genes: aroC (GRI32_10365, A0A844ZNM1)
  5-O-(1-carboxyvinyl)-3-phosphoshikimate = chorismate + phosphate [RHEA:21020]

Pathway: chorismate biosynthesis (metabolic intermediate biosynthesis) in Alteraurantiacibacter aestuarii.
